# Apoptosis regulator Bcl-2 (Bcl2, UniProt Q64032)

Organism: Rattus norvegicus

## Function
Suppresses apoptosis in a variety of cell systems including factor-dependent lymphohematopoietic and neural cells. Regulates cell death by controlling the mitochondrial membrane permeability. Appears to function in a feedback loop system with caspases. Inhibits caspase activity either by preventing the release of cytochrome c from the mitochondria and/or by binding to the apoptosis-activating factor (APAF-1). May attenuate inflammation by impairing NLRP1-inflammasome activation, hence CASP1 activation and IL1B release (By similarity).

## Regulation
Apoptosis regulator BAX inhibits (-) Apoptosis regulator Bcl-2
Apoptosis regulator Bcl-2 activates (+) Apoptosis regulator Bcl-2
Apoptosis regulator Bcl-2 inhibits (-) Apoptotic protease-activating factor 1